Organism: Paenacidovorax monticola. Proteins placed by automatic annotation (unreviewed entries).

Member: 3-hydroxyisobutyrate dehydrogenase (EC 1.1.1.31). Genes: mmsB (H9L24_04105, A0A7H0HHU3)
  3-hydroxy-2-methylpropanoate + NAD(+) = 2-methyl-3-oxopropanoate + NADH + H(+) [RHEA:17681]

Pathway: L-valine degradation (amino-acid degradation) in Paenacidovorax monticola.
